A KEGG organism pathway
Organism: Solimonas sp. K1W22B-7 (Prokaryotes > Bacteria > other Gammaproteobacteria > Solimonas)
The steps and any description are KEGG's general ones. This genome's genes are matched to them by orthology.
Only part of this genome's gene assignments is listed here.

[Reactions]
  D-Glucose 1-phosphate => UDP-glucose. UTP + D-Glucose 1-phosphate <=> Diphosphate + UDP-glucose (R00289, EC 2.7.7.9). Catalysed by UTP--glucose-1-phosphate uridylyltransferase: galU (D0B54_13270).
  D-Glucose 1-phosphate => CDP-glucose. CTP + D-Glucose 1-phosphate <=> Diphosphate + CDP-glucose (R00956, EC 2.7.7.33). Catalysed by glucose-1-phosphate cytidylyltransferase: rfbF (D0B54_15025).
  D-Glucose => D-Glucose 6-phosphate. ATP + D-Glucose <=> ADP + D-Glucose 6-phosphate (R00299, EC 2.7.1.2). Catalysed by glucokinase: glk (D0B54_17420).
  UDP-glucose + D-Glucose 6-phosphate => alpha,alpha'-Trehalose 6-phosphate. UDP-glucose + alpha-D-Glucose 6-phosphate <=> UDP + alpha,alpha'-Trehalose 6-phosphate (R02737, EC 2.4.1.15). Catalysed by trehalose 6-phosphate synthase: otsA (D0B54_01095).
  alpha,alpha'-Trehalose 6-phosphate => alpha,alpha-Trehalose. alpha,alpha'-Trehalose 6-phosphate + H2O <=> alpha,alpha-Trehalose + Orthophosphate (R02778, EC 3.1.3.12). Catalysed by trehalose 6-phosphate phosphatase: otsB (D0B54_01100).
  Cellobiose => D-Glucose. Cellobiose + H2O <=> 2 D-Glucose (R00306, EC 3.2.1.21). Catalysed by beta-glucosidase: D0B54_08620, D0B54_18640, D0B54_23450.
  Cellodextrin => Cellobiose + D-Glucose. Cellodextrin + (n-2) H2O <=> (n-2) D-Glucose + Cellobiose (R02887, EC 3.2.1.21). Catalysed by beta-glucosidase: D0B54_08620, D0B54_18640, D0B54_23450.
  beta-D-Glucoside => D-Glucose. beta-D-Glucoside + H2O <=> D-Glucose + ROH (R03527, EC 3.2.1.21). Catalysed by beta-glucosidase: D0B54_08620, D0B54_18640, D0B54_23450.

This pathway is Starch and sucrose metabolism - Solimonas sp. K1W22B-7.
KEGG pathway sok00500
Class: Metabolism > Carbohydrate metabolism
